# Amino acid metabolism > degradation > branched-chain amino acid > valine > 3-hydroxyisobutyrate dehydrogenase

Organism: Oryza alta
Source: MapMan bin assignment (PLAZA 5.0)

Genes assigned to this bin (2):
- GWHGAZTO073746
- GWHGAZTO088864

Identifier: 4.2.7.6.1
Parent bin: Amino acid metabolism > degradation > branched-chain amino acid > valine
